A KEGG organism pathway
Organism: Ovis aries (sheep) (Eukaryotes > Animals > Mammals > Artiodactyla)
Genes are placed on KEGG's reference pathway by orthology. The organism may not use every step.

Reaction sequence 1:
1. Dolichyl phosphate => N-Acetyl-D-glucosaminyldiphosphodolichol. UDP-N-acetyl-alpha-D-glucosamine + Dolichyl phosphate <=> UMP + N-Acetyl-D-glucosaminyldiphosphodolichol (R05969, EC 2.7.8.15). Catalysed by UDP-N-acetylglucosamine--dolichyl-phosphate N-acetylglucosaminephosphotransferase: DPAGT1 (101107219).
2. N-Acetyl-D-glucosaminyldiphosphodolichol => N,N'-Chitobiosyldiphosphodolichol. UDP-N-acetyl-D-glucosamine + N-Acetyl-D-glucosaminyldiphosphodolichol <=> UDP + N,N'-Chitobiosyldiphosphodolichol (R05970, EC 2.4.1.141). Catalysed by beta-1,4-N-acetylglucosaminyltransferase: ALG13 (101109593), 106990810; beta-1,4-N-acetylglucosaminyltransferase: ALG14 (101108526).
3. N,N'-Chitobiosyldiphosphodolichol => (GlcNAc)2 (Man)1 (PP-Dol)1. GDP-D-mannose + N,N'-Chitobiosyldiphosphodolichol <=> GDP + G00003 (R05972, EC 2.4.1.142). Catalysed by beta-1,4-mannosyltransferase: ALG1 (101104800).
4. (GlcNAc)2 (Man)1 (PP-Dol)1 => (GlcNAc)2 (Man)2 (PP-Dol)1. GDP-D-mannose + G00003 <=> GDP + G00004 (R05973, EC 2.4.1.132). Catalysed by alpha-1,3/alpha-1,6-mannosyltransferase: ALG2 (101101953).
5. (GlcNAc)2 (Man)2 (PP-Dol)1 => (GlcNAc)2 (Man)3 (PP-Dol)1. GDP-D-mannose + G00004 <=> GDP + G00005 (R06238, EC 2.4.1.257). Catalysed by alpha-1,3/alpha-1,6-mannosyltransferase: ALG2.
6. (GlcNAc)2 (Man)3 (PP-Dol)1 => (GlcNAc)2 (Man)4 (PP-Dol)1. G00005 + GDP-D-mannose <=> G10526 + GDP (R06127, EC 2.4.1.131). Catalysed by alpha-1,2-mannosyltransferase: ALG11 (101120844).
7. (GlcNAc)2 (Man)4 (PP-Dol)1 => (GlcNAc)2 (Man)5 (PP-Dol)1. G10526 + GDP-D-mannose <=> G00006 + GDP (R06128, EC 2.4.1.131). Catalysed by alpha-1,2-mannosyltransferase: ALG11.
8. (GlcNAc)2 (Man)5 (PP-Dol)1 => (GlcNAc)2 (Man)6 (PP-Dol)1. Dolichyl phosphate D-mannose + G00006 <=> Dolichyl phosphate + G10595 (R06258, EC 2.4.1.258). Catalysed by alpha-1,3-mannosyltransferase: ALG3 (101121650).
9. (GlcNAc)2 (Man)6 (PP-Dol)1 => (GlcNAc)2 (Man)7 (PP-Dol)1. Dolichyl phosphate D-mannose + G10595 <=> Dolichyl phosphate + G10596 (R06259, EC 2.4.1.259). Catalysed by alpha-1,2-mannosyltransferase: ALG9 (101109477).
10. (GlcNAc)2 (Man)7 (PP-Dol)1 => (GlcNAc)2 (Man)8 (PP-Dol)1. Dolichyl phosphate D-mannose + G10596 <=> Dolichyl phosphate + G10597 (R06260, EC 2.4.1.260). Catalysed by alpha-1,6-mannosyltransferase: ALG12 (101112896).
11. (GlcNAc)2 (Man)8 (PP-Dol)1 => (GlcNAc)2 (Man)9 (PP-Dol)1. Dolichyl phosphate D-mannose + G10597 <=> Dolichyl phosphate + G00007 (R06261, EC 2.4.1.261). Catalysed by alpha-1,2-mannosyltransferase: ALG9.
12. From the substrate of step 1: Dolichyl phosphate => Dolichyl beta-D-glucosyl phosphate. UDP-glucose + Dolichyl phosphate <=> UDP + Dolichyl beta-D-glucosyl phosphate (R01005, EC 2.4.1.117). Catalysed by dolichyl-phosphate beta-glucosyltransferase: ALG5 (101108665).
13. Dolichyl beta-D-glucosyl phosphate + (GlcNAc)2 (Man)9 (PP-Dol)1 => (Glc)1 (GlcNAc)2 (Man)9 (PP-Dol)1. Dolichyl D-glucosyl phosphate + G00007 <=> Dolichyl phosphate + G10598 (R06262, EC 2.4.1.267). Catalysed by alpha-1,3-glucosyltransferase: ALG6 (101108436).
14. (Glc)1 (GlcNAc)2 (Man)9 (PP-Dol)1 => (Glc)2 (GlcNAc)2 (Man)9 (PP-Dol)1. Dolichyl D-glucosyl phosphate + G10598 <=> Dolichyl phosphate + G10599 (R06263, EC 2.4.1.265). Catalysed by alpha-1,3-glucosyltransferase: ALG8 (101109656).
15. (Glc)2 (GlcNAc)2 (Man)9 (PP-Dol)1 => (Glc)3 (GlcNAc)2 (Man)9 (PP-Dol)1. Dolichyl D-glucosyl phosphate + G10599 <=> Dolichyl phosphate + G00008 (R06264, EC 2.4.1.256). Catalysed by alpha-1,2-glucosyltransferase: ALG10 (101104224).

Reaction sequence 2:
1. (GlcNAc)3 (Man)5 (Asn)1 => (GlcNAc)3 (Man)3 (Asn)1. G00013 + 2 H2O <=> G00014 + 2 alpha-D-Mannose (R05984, EC 3.2.1.114). Catalysed by alpha-mannosidase II: MAN2A2 (101106798), MAN2A1 (101116572).
2. (GlcNAc)3 (Man)3 (Asn)1 => (GlcNAc)4 (Man)3 (Asn)1. UDP-N-acetyl-D-glucosamine + G00014 <=> UDP + G00015 (R05985, EC 2.4.1.143). Catalysed by alpha-1,6-mannosyl-glycoprotein beta-1,2-N-acetylglucosaminyltransferase: MGAT2 (101122525).
3. (GlcNAc)4 (Man)3 (Asn)1 => (GlcNAc)5 (Man)3 (Asn)1. UDP-N-acetyl-D-glucosamine + G00015 <=> UDP + G00019 (R05986, EC 2.4.1.144). Catalysed by beta-1,4-mannosyl-glycoprotein beta-1,4-N-acetylglucosaminyltransferase: MGAT3 (101123204).
4. From the product of step 2: (GlcNAc)4 (Man)3 (Asn)1 => (GlcNAc)5 (Man)3 (Asn)1. UDP-N-acetyl-D-glucosamine + G00015 <=> UDP + G00020 (R05987, EC 2.4.1.145). Catalysed by alpha-1,3-mannosylglycoprotein beta-1,4-N-acetylglucosaminyltransferase A/B: MGAT4D (101105106), MGAT4A (101108820), MGAT4B (101119044).
5. (GlcNAc)5 (Man)3 (Asn)1 => (GlcNAc)6 (Man)3 (Asn)1. UDP-N-acetyl-D-glucosamine + G00020 <=> UDP + G00021 (R05991, EC 2.4.1.155). Catalysed by alpha-1,3(6)-mannosylglycoprotein beta-1,6-N-acetyl-glucosaminyltransferase: MGAT5 (101107672); mannosyl alpha-1,6-glycoprotein beta-1,6-N-acetyl-glucosaminyltransferase, isozyme B: MGAT5B (101115810).
6. (GlcNAc)6 (Man)3 (Asn)1 => (GlcNAc)7 (Man)3 (Asn)1. UDP-N-acetyl-D-glucosamine + G00021 <=> UDP + G00022 (R05992, EC 2.4.1.201). Catalysed by alpha-1,3-mannosylglycoprotein beta-1,4-N-acetylglucosaminyltransferase C: MGAT4C (101108733).
7. From the product of step 2: (GlcNAc)4 (Man)3 (Asn)1 => Core fucose. GDP-L-fucose + G00015 <=> GDP + Core fucose (R05988, EC 2.4.1.68). Catalysed by glycoprotein 6-alpha-L-fucosyltransferase: FUT8 (101111372).
8. Core fucose => (Gal)2 (GlcNAc)4 (LFuc)1 (Man)3 (Asn)1. 2 UDP-D-galactose + Core fucose <=> 2 UDP + G00017 (R05989, EC 2.4.1.38). Catalysed by beta-1,4-galactosyltransferase 1: B4GALT1 (100620048); beta-1,4-galactosyltransferase 2: B4GALT2 (101114825); beta-1,4-galactosyltransferase 3: B4GALT3 (101103686).
9. (Gal)2 (GlcNAc)4 (LFuc)1 (Man)3 (Asn)1 => DS 3. 2 CMP-N-acetylneuraminate + G00017 <=> 2 CMP + DS 3 (R05990, EC 2.4.3.1). Catalysed by beta-galactoside alpha-2,6-sialyltransferase (sialyltransferase 1): ST6GAL1 (100913159), 114113140.

Reaction sequence 3:
1. (Glc)3 (GlcNAc)2 (Man)9 (Asn)1 => (Glc)2 (GlcNAc)2 (Man)9 (Asn)1. H2O + G00009 <=> beta-D-Glucose + G00171 (R05979, EC 3.2.1.106). Catalysed by mannosyl-oligosaccharide glucosidase: MOGS (101118003).
2. (Glc)2 (GlcNAc)2 (Man)9 (Asn)1 => (Glc)1 (GlcNAc)2 (Man)9 (Asn)1. H2O + G00171 <=> D-Glucose + G00010 (R05980, EC 3.2.1.207). Catalysed by mannosyl-oligosaccharide alpha-1,3-glucosidase: GANAB (101111759).
3. (Glc)1 (GlcNAc)2 (Man)9 (Asn)1 => (GlcNAc)2 (Man)9 (Asn)1. H2O + G00010 <=> D-Glucose + G00011 (R05981, EC 3.2.1.207). Catalysed by mannosyl-oligosaccharide alpha-1,3-glucosidase: GANAB.
4. (GlcNAc)2 (Man)9 (Asn)1 => (GlcNAc)2 (Man)8 (Asn)1. H2O + G00011 <=> D-Mannose + G10694 (R06722, EC 3.2.1.209). Catalysed by endoplasmic reticulum Man9GlcNAc2 1,2-alpha-mannosidase: 105605821, MAN1B1 (105605822).
5. (GlcNAc)2 (Man)8 (Asn)1 => (GlcNAc)2 (Man)5 (Asn)1. G10694 + 3 H2O <=> G00012 + 3 D-Mannose (R12479, EC 3.2.1.113). Catalysed by mannosyl-oligosaccharide alpha-1,2-mannosidase: MAN1A1 (101103326), MAN1A2 (101108177), MAN1C1 (101118089).

Further reactions:
  (Glc)3 (GlcNAc)2 (Man)9 (PP-Dol)1 + Protein asparagine => Dolichyl diphosphate + (Glc)3 (GlcNAc)2 (Man)9 (Asn)1. Protein asparagine + G00008 <=> Dolichyl diphosphate + G00009 (R05976, EC 2.4.99.18). Catalysed by dolichyl-diphosphooligosaccharide---protein glycosyltransferase subunit 4: OST4 (101112550), 114112886; dolichyl-diphosphooligosaccharide---protein glycosyltransferase: STT3A (101110978), STT3B (101111133); dolichyl-diphosphooligosaccharide---protein glycosyltransferase subunit 1 (ribophorin I): RPN1 (101113018), 105607546; dolichyl-diphosphooligosaccharide---protein glycosyltransferase subunit 2 (ribophorin II): RPN2 (100037676); dolichyl-diphosphooligosaccharide---protein glycosyltransferase subunit DAD1/OST2: DAD1 (101106014); dolichyl-diphosphooligosaccharide---protein glycosyltransferase subunit DDOST/WBP1: DDOST (100037660); dolichyl-diphosphooligosaccharide---protein glycosyltransferase subunit MAGT1/TUSC3: TUSC3 (101112376), MAGT1 (101117139), 121818983; oligosaccharyltransferase complex subunit OSTC: OSTC (101121263); transmembrane protein 258: TMEM258 (101108351); dolichyl-diphosphooligosaccharide--protein glycosyltransferase subunit KCP2: KRTCAP2 (101116525).
  Dolichol => Dolichyl phosphate. CTP + Dolichol <=> CDP + Dolichyl phosphate (R01018, EC 2.7.1.108). Catalysed by dolichol kinase: DOLK (101116296).
  GDP-mannose + Dolichyl phosphate => Dolichyl phosphate D-mannose. GDP-mannose + Dolichyl phosphate <=> GDP + Dolichyl phosphate D-mannose (R01009, EC 2.4.1.83). Catalysed by dolichol-phosphate mannosyltransferase: DPM1 (101122969); dolichol phosphate-mannose biosynthesis regulatory protein: DPM2 (101122767); dolichol-phosphate mannosyltransferase subunit 3: DPM3 (101116108).
  (GlcNAc)2 (Man)5 (Asn)1 => (GlcNAc)3 (Man)5 (Asn)1. UDP-N-acetyl-D-glucosamine + G00012 <=> UDP + G00013 (R05983, EC 2.4.1.101). Catalysed by alpha-1,3-mannosyl-glycoprotein beta-1,2-N-acetylglucosaminyltransferase: MGAT1 (101104744).
  Dolichyl diphosphate => Dolichyl phosphate. Dolichyl diphosphate + H2O <=> Dolichyl phosphate + Orthophosphate (R01004, EC 3.6.1.43). Catalysed by dolichyldiphosphatase: DOLPP1 (101105901).
  Polyprenol => Dolichol. Dolichol + NADP+ <=> Polyprenol + NADPH + H+ (R12299, EC 1.3.1.94). Catalysed by 3-oxo-5-alpha-steroid 4-dehydrogenase 3 / polyprenol reductase: SRD5A3 (101106772).
  Polyprenol => ditrans,polycis-Polyprenal. Polyprenol + NAD+ <=> ditrans,polycis-Polyprenal + NADH + H+ (R13402, EC 1.1.1.441). Catalysed by polyprenol dehydrogenase [NAD(P)H]: 101115005.
  ditrans,polycis-Polyprenal => Dolichal. Dolichal + NADP+ <=> ditrans,polycis-Polyprenal + NADPH + H+ (R13444, EC 1.3.1.94). Catalysed by 3-oxo-5-alpha-steroid 4-dehydrogenase 3 / polyprenol reductase: SRD5A3.
  Dolichal => Dolichol. Dolichol + NADP+ <=> Dolichal + NADPH + H+ (R13403, EC 1.1.1.441). Catalysed by polyprenol dehydrogenase [NAD(P)H]: 101115005.

Interactions and regulation (reference wiring, genes placed by orthology):
  Key: -> activation, -| inhibition, => induced expression, =| repressed expression, --- binding, -+- dissociation, ..> indirect effect, -/- lost interaction, ... state change.
  MAN1B1/105605821 [MAN1B] is linked to MAN1A1/MAN1A2/MAN1C1 (relation type not given)
  MAN1A1/MAN1A2/MAN1C1 is linked to MGAT1 (relation type not given)

Other genes on the map:
  ST6GAL2 (101108300): beta-galactoside alpha-2,6-sialyltransferase 2 isoform X1 [K00779; EC 2.4.3.1]

The pathway described above: N-Glycan biosynthesis - Ovis aries (sheep)
KEGG pathway oas00510
Class: Metabolism > Glycan biosynthesis and metabolism

N-glycans or asparagine-linked glycans are major constituents of glycoproteins in eukaryotes. N-glycans are covalently attached to asparagine with the consensus sequence of Asn-X-Ser/Thr by an N-glycosidic bond, GlcNAc b1- Asn. Biosynthesis of N-glycans begins on the cytoplasmic face of the ER membrane with the transferase reaction of UDP-GlcNAc and the lipid-like precursor P-Dol (dolichol phosphate) to generate GlcNAc a1- PP-Dol. After sequential addition of monosaccharides by ALG glycosyltransferases, the N-glycan precursor is attached by the OST (oligosaccharyltransferase) complex to the polypeptide chain that is being synthesized and translocated through the ER membrane. The protein-bound N-glycan precursor is subsequently trimmed, extended, and modified in the ER and Golgi by a complex series of reactions catalyzed by membrane-bound glycosidases and glycosyltransferases. N-glycans thus synthesized are classified into three types: high-mannose type, complex type, and hybrid type. Defects in N-glycan biosynthesis lead to a variety of human diseases known as congenital disorders of glycosylation.

Modules complete in this genome:
  N-glycan precursor biosynthesis (M00055)
  N-glycosylation by oligosaccharyltransferase (M00072)
  N-glycan precursor trimming (M00073)
  N-glycan biosynthesis, complex type (M00075)
